Pathway: Retinol metabolism - Epinephelus fuscoguttatus (brown-marbled grouper)
KEGG pathway efo00830
Organism: Epinephelus fuscoguttatus (brown-marbled grouper) (Eukaryotes > Animals > Fishes > other Teleostei)
Derived from the reference map by orthology, which does not show that the pathway is active here.
Class: Metabolism > Metabolism of cofactors and vitamins

Reactions:
beta-Carotene => Retinal. beta-Carotene + Oxygen <=> 2 Retinal (R00032, EC 1.13.11.63). Catalysed by beta-carotene 15,15'-dioxygenase: bco1 (125881481), bco1l (125884830).
Retinal => Retinoate. Retinal + NAD+ + H2O <=> Retinoate + NADH + H+ (R02123, EC 1.2.1.36). Catalysed by retinal dehydrogenase: aldh1a3 (125879741), 125889979, aldh1a2 (125899920).
Retinoate => all-trans-Retinoyl-beta-glucuronide. Retinoate + UDP-glucuronate <=> all-trans-Retinoyl-beta-glucuronide + UDP (R02902, EC 2.4.1.17). Catalysed by glucuronosyltransferase: 125878678, 125880656, 125882895, ugt5g1 (125884359), 125887163, 125890088, 125890686, 125890687, 125890783, 125890784, ugt5d1 (125898720), 125899936, 125902059, 125902577, 125902593, 125902615, 125906304.
Retinoate => all-trans-18-Hydroxyretinoic acid. Retinoate + [Reduced NADPH---hemoprotein reductase] + Oxygen <=> all-trans-18-Hydroxyretinoic acid + [Oxidized NADPH---hemoprotein reductase] + H2O (R08390, EC 1.14.14.-). Catalysed by cytochrome P450 family 26 subfamily A: cyp26a1 (125881001); cytochrome P450 family 26 subfamily B: cyp26b1 (125884433); cytochrome P450 family 26 subfamily C: cyp26c1 (125903686).
Retinoate => all-trans-4-Hydroxyretinoic acid. Retinoate + [Reduced NADPH---hemoprotein reductase] + Oxygen <=> all-trans-4-Hydroxyretinoic acid + [Oxidized NADPH---hemoprotein reductase] + H2O (R08392, EC 1.14.14.-). Catalysed by cytochrome P450 family 26 subfamily A: cyp26a1; cytochrome P450 family 26 subfamily B: cyp26b1; cytochrome P450 family 26 subfamily C: cyp26c1.
Retinal => Retinoate. Retinal + Oxygen + H2O <=> Retinoate + Hydrogen peroxide (R02125, EC 1.2.3.1). Catalysed by aldehyde oxidase: aox6 (125884896).
11-cis-Retinal <=> 11-cis-Retinol. 11-cis-Retinol + NAD+ <=> 11-cis-Retinal + NADH + H+ (R03048, EC 1.1.1.315, 1.1.1.-). Catalysed by 11-cis-retinol dehydrogenase / 3alpha-hydroxysteroid dehydrogenase: rdh5 (125892935); retinol dehydrogenase 10: rdh10a (125881548), 125890628, rdh20 (125893556).
11-cis-Retinol => 11-cis-Retinyl palmitate. Palmitoyl-CoA + 11-cis-Retinol <=> CoA + 11-cis-Retinyl palmitate (R08381, EC 2.3.1.76). Catalysed by diacylglycerol O-acyltransferase 1: 125887813, dgat1b (125893571), dgat1a (125904804).
11-cis-Retinol => 11-cis-Retinyl palmitate. Palmitoylphosphatidylcholine + 11-cis-Retinol <=> 11-cis-Retinyl palmitate + 2-Acyl-sn-glycero-3-phosphocholine (R08389, EC 2.3.1.135). Catalysed by phosphatidylcholine-retinol O-acyltransferase: 125883429, 125884286, lrata (125886067), si:dkey-30k22.5 (125886068).
11-cis-Retinal <=> 11-cis-Retinol. 11-cis-Retinol + NADP+ <=> 11-cis-Retinal + NADPH + H+ (R08380, EC 1.1.1.-). Catalysed by retinol dehydrogenase 10: rdh10a, 125890628, rdh20.
9-cis-Retinol <=> 9-cis-Retinal. 9-cis-Retinol + NAD+ <=> 9-cis-Retinal + NADH + H+ (R08382, EC 1.1.1.315). Catalysed by 11-cis-retinol dehydrogenase / 3alpha-hydroxysteroid dehydrogenase: rdh5.
9-cis-Retinal => 9-cis-Retinoic acid. 9-cis-Retinal + Oxygen + H2O <=> 9-cis-Retinoic acid + Hydrogen peroxide (R08384, EC 1.2.3.1). Catalysed by aldehyde oxidase: aox6.
9-cis-Retinal => 9-cis-Retinoic acid. 9-cis-Retinal + NAD+ + H2O <=> 9-cis-Retinoic acid + NADH + H+ (R08385, EC 1.2.1.36). Catalysed by retinal dehydrogenase: aldh1a3, 125889979, aldh1a2.
9-cis-Retinol <=> 9-cis-Retinal. 9-cis-Retinol + NADP+ <=> 9-cis-Retinal + NADPH + H+ (R08383, EC 1.1.1.-). Catalysed by dehydrogenase/reductase SDR family member 4: 125883657, dhrs4 (125883663); retinol dehydrogenase 12: si:dkey-73n8.3 (125881700), zgc:112332 (125881701), rdh12l (125881756), 125888019, crdhl (125892774), rdh12 (125901329), 125906058.
Retinol <=> Retinal. Retinol + NAD+ <=> Retinal + NADH + H+ (R02124, EC 1.1.1.1, 1.1.1.105). Catalysed by S-(hydroxymethyl)glutathione dehydrogenase / alcohol dehydrogenase: 125894038, 125894039, 125900401, 125900403, 125900406, 125900408; all-trans-retinol dehydrogenase (NAD+): 125902820; dehydrogenase/reductase SDR family member 7C: 125880055, dhrs7cb (125881015).
Retinol => Retinyl ester. Acyl-CoA + Retinol <=> CoA + Retinyl ester (R02366, EC 2.3.1.76). Catalysed by diacylglycerol O-acyltransferase 1: 125887813, dgat1b, dgat1a.
Retinyl ester => Retinol. Retinyl palmitate + H2O <=> Retinol + Hexadecanoic acid (R02368, EC 3.1.1.-). Catalysed by patatin-like phospholipase domain-containing protein 4: pnpla4 (125885084).
Retinol <=> Retinyl palmitate. Palmitoyl-CoA + Retinol <=> CoA + Retinyl palmitate (R02367, EC 2.3.1.76). Catalysed by diacylglycerol O-acyltransferase 1: 125887813, dgat1b, dgat1a.
Retinol => all-trans-13,14-Dihydroretinol. all-trans-13,14-Dihydroretinol + Acceptor <=> Retinol + Reduced acceptor (R07163, EC 1.3.99.23). Catalysed by all-trans-retinol 13,14-reductase: 125879399, retsat.2 (125879828), si:ch1073-13h15.3 (125880747).
Retinol <=> Retinal. Retinol + NADP+ <=> Retinal + NADPH + H+ (R08379, EC 1.1.1.300, 1.1.1.-). Catalysed by short-chain dehydrogenase/reductase 3: dhrs3b (125897523); dehydrogenase/reductase SDR family member 4: 125883657, dhrs4; retinol dehydrogenase 8: zmp:0000001048 (125879786), rdh8a (125879878), 125886210, zgc:109982 (125896139); retinol dehydrogenase 10: rdh10a, 125890628, rdh20; retinol dehydrogenase 12: si:dkey-73n8.3, zgc:112332, rdh12l, 125888019, crdhl, rdh12, 125906058; retinol dehydrogenase 13: 125881037.
Retinol => Retinyl ester. Phosphatidylcholine + Retinol <=> 2-Acyl-sn-glycero-3-phosphocholine + Retinyl ester (R08387, EC 2.3.1.135). Catalysed by phosphatidylcholine-retinol O-acyltransferase: 125883429, 125884286, lrata, si:dkey-30k22.5.
Retinyl ester => 11-cis-Retinol. Retinyl ester + H2O <=> 11-cis-Retinol + Fatty acid (R08388, EC 3.1.1.64). Catalysed by retinoid isomerohydrolase / lutein isomerase: 125895624, rpe65a (125902002).
Retinol => all-trans-3,4-Didehydroretinol. Retinol + 2 Reduced adrenal ferredoxin + 2 H+ + Oxygen <=> all-trans-3,4-Didehydroretinol + 2 Oxidized adrenal ferredoxin + 2 H2O (R11952, EC 1.14.19.53). Catalysed by all-trans-retinol 3,4-desaturase: cyp27c1 (125882369).
